A KEGG organism pathway
Organism: Pseudarthrobacter phenanthrenivorans (Prokaryotes > Bacteria > Actinomycetota > Pseudarthrobacter)
Projected from a reference pathway through KEGG orthologs, so not all of it need apply to this organism.

Reactions:
* UDP-N-acetyl-alpha-D-glucosamine => UDP-N-acetyl-3-(1-carboxyvinyl)-D-glucosamine. Phosphoenolpyruvate + UDP-N-acetyl-alpha-D-glucosamine <=> UDP-N-acetyl-3-(1-carboxyvinyl)-D-glucosamine + Orthophosphate (R00660, EC 2.5.1.7). Catalysed by UDP-N-acetylglucosamine 1-carboxyvinyltransferase: Asphe3_23810, Asphe3_37040.
* UDP-N-acetyl-3-(1-carboxyvinyl)-D-glucosamine => UDP-N-acetylmuramate. UDP-N-acetylmuramate + NAD+ <=> UDP-N-acetyl-3-(1-carboxyvinyl)-D-glucosamine + NADH + H+ (R03191, EC 1.3.1.98). Catalysed by UDP-N-acetylmuramate dehydrogenase: Asphe3_28680.
* UDP-N-acetylmuramate => UDP-N-acetylmuramoyl-L-alanine. ATP + UDP-N-acetylmuramate + L-Alanine <=> ADP + Orthophosphate + UDP-N-acetylmuramoyl-L-alanine (R03193, EC 6.3.2.8). Catalysed by UDP-N-acetylmuramate--alanine ligase: Asphe3_15530.
* UDP-N-acetylmuramoyl-L-alanine => UDP-N-acetylmuramoyl-L-alanyl-D-glutamate. ATP + UDP-N-acetylmuramoyl-L-alanine + D-Glutamate <=> ADP + Orthophosphate + UDP-N-acetylmuramoyl-L-alanyl-D-glutamate (R02783, EC 6.3.2.9). Catalysed by UDP-N-acetylmuramoylalanine--D-glutamate ligase: Asphe3_15500.
* UDP-N-acetylmuramoyl-L-alanyl-gamma-D-glutamyl-L-lysine + D-Alanyl-D-alanine => UDPMurNAc(oyl-L-Ala-D-gamma-Glu-L-Lys-D-Ala-D-Ala). ATP + UDP-N-acetylmuramoyl-L-alanyl-gamma-D-glutamyl-L-lysine + D-Alanyl-D-alanine <=> ADP + Orthophosphate + UDPMurNAc(oyl-L-Ala-D-gamma-Glu-L-Lys-D-Ala-D-Ala) (R04573, EC 6.3.2.10). Catalysed by UDP-N-acetylmuramoyl-tripeptide--D-alanyl-D-alanine ligase: Asphe3_15480.
* UDPMurNAc(oyl-L-Ala-D-gamma-Glu-L-Lys-D-Ala-D-Ala) + di-trans,poly-cis-Undecaprenyl phosphate => MurAc(oyl-L-Ala-D-gamma-Glu-L-Lys-D-Ala-D-Ala)-diphospho-undecaprenol. UDPMurNAc(oyl-L-Ala-D-gamma-Glu-L-Lys-D-Ala-D-Ala) + di-trans,poly-cis-Undecaprenyl phosphate <=> UMP + MurAc(oyl-L-Ala-D-gamma-Glu-L-Lys-D-Ala-D-Ala)-diphospho-undecaprenol (R05629, EC 2.7.8.13). Catalysed by phospho-N-acetylmuramoyl-pentapeptide-transferase: Asphe3_15490.
* MurAc(oyl-L-Ala-D-gamma-Glu-L-Lys-D-Ala-D-Ala)-diphospho-undecaprenol => Undecaprenyl-diphospho-N-acetylmuramoyl-(N-acetylglucosamine)-L-alanyl-gamma-D-glutamyl-L-lysyl-D-alanyl-D-alanine. MurAc(oyl-L-Ala-D-gamma-Glu-L-Lys-D-Ala-D-Ala)-diphospho-undecaprenol + UDP-N-acetyl-alpha-D-glucosamine <=> Undecaprenyl-diphospho-N-acetylmuramoyl-(N-acetylglucosamine)-L-alanyl-gamma-D-glutamyl-L-lysyl-D-alanyl-D-alanine + UDP (R05662, EC 2.4.1.227). Catalysed by UDP-N-acetylglucosamine--N-acetylmuramyl-(pentapeptide) pyrophosphoryl-undecaprenol N-acetylglucosamine transferase: Asphe3_15520.
* Undecaprenyl-diphospho-N-acetylmuramoyl-(N-acetylglucosamine)-L-alanyl-gamma-D-glutamyl-L-lysyl-D-alanyl-D-alanine => Undecaprenyl-diphospho-N-acetylmuramoyl-(N-acetylglucosamine)-L-alanyl-D-isoglutaminyl-L-lysyl-D-alanyl-D-alanine. ATP + Undecaprenyl-diphospho-N-acetylmuramoyl-(N-acetylglucosamine)-L-alanyl-gamma-D-glutamyl-L-lysyl-D-alanyl-D-alanine + Ammonia <=> ADP + Orthophosphate + Undecaprenyl-diphospho-N-acetylmuramoyl-(N-acetylglucosamine)-L-alanyl-D-isoglutaminyl-L-lysyl-D-alanyl-D-alanine (R05030, EC 6.3.5.13). Catalysed by lipid II isoglutaminyl synthase (glutamine-hydrolysing): Asphe3_20410; lipid II isoglutaminyl synthase (glutamine-hydrolysing): Asphe3_20400.
* Undecaprenyl-diphospho-N-acetylmuramoyl-(N-acetylglucosamine)-L-alanyl-gamma-D-glutamyl-L-lysyl-(L-alanyl)-D-alanyl-D-alanine => Undecaprenyl-diphospho-N-acetylmuramoyl-(N-acetylglucosamine)-L-alanyl-gamma-D-glutamyl-L-lysyl-(L-alanyl-L-alanyl)-D-alanyl-D-alanine. L-Alanyl-tRNA + Undecaprenyl-diphospho-N-acetylmuramoyl-(N-acetylglucosamine)-L-alanyl-gamma-D-glutamyl-L-lysyl-(L-alanyl)-D-alanyl-D-alanine <=> tRNA(Ala) + Undecaprenyl-diphospho-N-acetylmuramoyl-(N-acetylglucosamine)-L-alanyl-gamma-D-glutamyl-L-lysyl-(L-alanyl-L-alanyl)-D-alanyl-D-alanine (R08780, EC 2.3.2.-). Catalysed by alanine adding enzyme: Asphe3_08070.
* UDP-N-acetylmuramoyl-L-alanyl-D-glutamate => UDP-N-acetylmuramoyl-L-alanyl-gamma-D-glutamyl-meso-2,6-diaminopimelate. ATP + UDP-N-acetylmuramoyl-L-alanyl-D-glutamate + meso-2,6-Diaminoheptanedioate <=> ADP + Orthophosphate + UDP-N-acetylmuramoyl-L-alanyl-gamma-D-glutamyl-meso-2,6-diaminopimelate (R02788, EC 6.3.2.13). Catalysed by UDP-N-acetylmuramoyl-L-alanyl-D-glutamate--2,6-diaminopimelate ligase: Asphe3_15470.
* UDP-N-acetylmuramoyl-L-alanyl-gamma-D-glutamyl-meso-2,6-diaminopimelate + D-Alanyl-D-alanine => UDP-N-acetylmuramoyl-L-alanyl-D-glutamyl-6-carboxy-L-lysyl-D-alanyl-D-alanine. ATP + UDP-N-acetylmuramoyl-L-alanyl-gamma-D-glutamyl-meso-2,6-diaminopimelate + D-Alanyl-D-alanine <=> ADP + Orthophosphate + UDP-N-acetylmuramoyl-L-alanyl-D-glutamyl-6-carboxy-L-lysyl-D-alanyl-D-alanine (R04617, EC 6.3.2.10). Catalysed by UDP-N-acetylmuramoyl-tripeptide--D-alanyl-D-alanine ligase: Asphe3_15480.
* UDP-N-acetylmuramoyl-L-alanyl-D-glutamyl-6-carboxy-L-lysyl-D-alanyl-D-alanine + di-trans,poly-cis-Undecaprenyl phosphate => Undecaprenyl-diphospho-N-acetylmuramoyl-L-alanyl-D-glutamyl-meso-2,6-diaminopimeloyl-D-alanyl-D-alanine. UDP-N-acetylmuramoyl-L-alanyl-D-glutamyl-6-carboxy-L-lysyl-D-alanyl-D-alanine + di-trans,poly-cis-Undecaprenyl phosphate <=> UMP + Undecaprenyl-diphospho-N-acetylmuramoyl-L-alanyl-D-glutamyl-meso-2,6-diaminopimeloyl-D-alanyl-D-alanine (R05630, EC 2.7.8.13). Catalysed by phospho-N-acetylmuramoyl-pentapeptide-transferase: Asphe3_15490.
* Undecaprenyl-diphospho-N-acetylmuramoyl-L-alanyl-D-glutamyl-meso-2,6-diaminopimeloyl-D-alanyl-D-alanine => Undecaprenyl-diphospho-N-acetylmuramoyl-(N-acetylglucosamine)-L-alanyl-D-glutamyl-meso-2,6-diaminopimeloyl-D-alanyl-D-alanine. Undecaprenyl-diphospho-N-acetylmuramoyl-L-alanyl-D-glutamyl-meso-2,6-diaminopimeloyl-D-alanyl-D-alanine + UDP-N-acetyl-alpha-D-glucosamine <=> Undecaprenyl-diphospho-N-acetylmuramoyl-(N-acetylglucosamine)-L-alanyl-D-glutamyl-meso-2,6-diaminopimeloyl-D-alanyl-D-alanine + UDP (R05032, EC 2.4.1.227). Catalysed by UDP-N-acetylglucosamine--N-acetylmuramyl-(pentapeptide) pyrophosphoryl-undecaprenol N-acetylglucosamine transferase: Asphe3_15520.
* UDP-N-acetyl-3-(1-carboxyvinyl)-D-glucosamine => UDP-N-acetylmuramate. UDP-N-acetylmuramate + NADP+ <=> UDP-N-acetyl-3-(1-carboxyvinyl)-D-glucosamine + NADPH + H+ (R03192, EC 1.3.1.98). Catalysed by UDP-N-acetylmuramate dehydrogenase: Asphe3_28680.
* D-Alanine <=> D-Alanyl-D-alanine. ATP + 2 D-Alanine <=> ADP + Orthophosphate + D-Alanyl-D-alanine (R01150, EC 6.3.2.4). Catalysed by D-alanine-D-alanine ligase: Asphe3_23780.
* trans,trans-Farnesyl diphosphate => di-trans,poly-cis-Undecaprenyl diphosphate. trans,trans-Farnesyl diphosphate + 8 Isopentenyl diphosphate <=> di-trans,poly-cis-Undecaprenyl diphosphate + 8 Diphosphate (R06447, EC 2.5.1.31). Catalysed by undecaprenyl diphosphate synthase: Asphe3_19530.
* di-trans,poly-cis-Undecaprenyl diphosphate => di-trans,poly-cis-Undecaprenyl phosphate. di-trans,poly-cis-Undecaprenyl diphosphate + H2O <=> di-trans,poly-cis-Undecaprenyl phosphate + Orthophosphate (R05627, EC 3.6.1.27). Catalysed by undecaprenyl-diphosphatase: Asphe3_18920.

Other genes on the map:
* Asphe3_00260: cell elongation-specific peptidoglycan biosynthesis regulator RodA [K03588; EC 2.4.99.28]
* Asphe3_15510: cell division-specific peptidoglycan biosynthesis regulator FtsW [K03588; EC 2.4.99.28]
* Asphe3_15460: cell division protein FtsI/penicillin-binding protein 2 [K03587; EC 3.4.16.4]
* Asphe3_00250: cell elongation-specific peptidoglycan D,D-transpeptidase [K05364]
* Asphe3_02840: D-alanyl-D-alanine carboxypeptidase, serine-type, PBP4 family [K07259; EC 3.4.16.4, 3.4.21.-]
* Asphe3_27550: D-Ala-D-Ala carboxypeptidase [K07260; EC 3.4.17.14]

Compounds on the reference map, across all species:
UDP-N-acetyl-alpha-D-glucosamine; D-Alanine; trans,trans-Farnesyl diphosphate; UDP-N-acetylmuramoyl-L-alanyl-D-glutamate; D-Alanyl-D-alanine; UDP-N-acetylmuramate; UDP-N-acetylmuramoyl-L-alanine; di-trans,poly-cis-Undecaprenyl diphosphate; UDP-N-acetyl-3-(1-carboxyvinyl)-D-glucosamine; UDPMurNAc(oyl-L-Ala-D-gamma-Glu-L-Lys-D-Ala-D-Ala); MurAc(oyl-L-Ala-D-gamma-Glu-L-Lys-D-Ala-D-Ala)-diphospho-undecaprenol; UDP-N-acetylmuramoyl-L-alanyl-gamma-D-glutamyl-meso-2,6-diaminopimelate; UDP-N-acetylmuramoyl-L-alanyl-D-glutamyl-6-carboxy-L-lysyl-D-alanyl-D-alanine; UDP-N-acetylmuramoyl-L-alanyl-gamma-D-glutamyl-L-lysine; Undecaprenyl-diphospho-N-acetylmuramoyl-(N-acetylglucosamine)-L-alanyl-gamma-D-glutamyl-L-lysyl-D-alanyl-D-alanine; Undecaprenyl-diphospho-N-acetylmuramoyl-(N-acetylglucosamine)-L-alanyl-D-isoglutaminyl-L-lysyl-D-alanyl-D-alanine; Undecaprenyl-diphospho-N-acetylmuramoyl-(N-acetylglucosamine)-L-alanyl-D-isoglutaminyl-L-lysyl-(glycyl)5-D-alanyl-D-alanine; Crosslinked peptidoglycan; Undecaprenyl-diphospho-N-acetylmuramoyl-L-alanyl-D-glutamyl-meso-2,6-diaminopimeloyl-D-alanyl-D-alanine; Undecaprenyl-diphospho-N-acetylmuramoyl-(N-acetylglucosamine)-L-alanyl-D-glutamyl-meso-2,6-diaminopimeloyl-D-alanyl-D-alanine; Undecaprenyl-diphospho-N-acetylmuramoyl-(N-acetylglucosamine)-L-alanyl-D-isoglutaminyl-L-lysyl-(glycyl)-D-alanyl-D-alanine; Undecaprenyl-diphospho-N-acetylmuramoyl-(N-acetylglucosamine)-L-alanyl-D-isoglutaminyl-L-lysyl-(glycyl)3-D-alanyl-D-alanine; Undecaprenyl-diphospho-N-acetylmuramoyl-(N-acetylglucosamine)-L-alanyl-gamma-D-glutamyl-L-lysyl-(L-alanyl-L-alanyl)-D-alanyl-D-alanine; Undecaprenyl-diphospho-N-acetylmuramoyl-(N-acetylglucosamine)-L-alanyl-gamma-D-glutamyl-L-lysyl-(L-alanyl)-D-alanyl-D-alanine; di-trans,poly-cis-Undecaprenyl phosphate; di-trans,poly-cis-Undecaprenol; UDP-N-acetyl-alpha-D-muramoyl-L-alanyl-L-glutamate

Name of this pathway: Peptidoglycan biosynthesis - Pseudarthrobacter phenanthrenivorans
KEGG pathway apn00550
Class: Metabolism > Glycan biosynthesis and metabolism

Peptidoglycan is a macromolecule made of long aminosugar strands cross-linked by short peptides. It forms the cell wall in bacteria surrounding the cytoplasmic membrane. The glycan strands are typically comprised of repeating N-acetylglucosamine (GlcNAc) and N-acetylmuramic acid (MurNAc) disaccharides. Each MurNAc is linked to a peptide of three to five amino acid residues. Disaccharide subunits are first assembled on the cytoplasmic side of the bacterial membrane on a polyisoprenoid anchor (lipid I and II). Polymerization of disaccharide subunits by transglycosylases and cross-linking of glycan strands by transpeptidases occur on the other side of the membrane. Bacterial cell wall biosynthesis inhibitors form a major class of antibiotics.

Related pathways:
* D-Amino acid metabolism; Amino sugar and nucleotide sugar metabolism; Terpenoid backbone biosynthesis
